S-adenosyl-L-methionine biosynthesis in Leishmania enriettii

Class: Amino-acid biosynthesis. Proteins placed by automatic annotation (unreviewed entries).

Sub-pathway: S-adenosyl-L-methionine from L-methionine
Step 1 of 1: methionine adenosyltransferase (EC 2.5.1.6). Genes: CUR178_03269 (A0A836GJD4)
  L-methionine + ATP + H2O = S-adenosyl-L-methionine + phosphate + diphosphate [RHEA:21080]
